MapMan bin: RNA biosynthesis > transcriptional regulation > MYB  transcription factor superfamily > transcription factor (GARP)
Species: Spirodela polyrhiza
Database: MapMan bin assignment (MapMan store resource 545)
Identifier: 15.5.2.3
Parent bin: RNA biosynthesis > transcriptional regulation > MYB  transcription factor superfamily

Genes assigned to this bin (26):
spipo5g0044100, spipo13g0033400, spipo5g0058700, spipo4g0004100, spipo5g0019100, spipo11g0061900, spipo8g0062400, spipo0g0094200, spipo18g0031200, spipo5g0019200, spipo2g0120600, spipo12g0037300, spipo2g0037400, spipo27g0017800, spipo5g0073700, spipo11g0010800, spipo0g0099600, spipo9g0028800, spipo12g0022900, spipo26g0023800, spipo6g0056100, spipo2g0119000, spipo1g0009300, spipo7g0060400, spipo22g0018300,
spipo12g0066300
